A KEGG organism pathway
Organism: Oleiphilus messinensis (Prokaryotes > Bacteria > other Gammaproteobacteria > Oleiphilus)
Genes are placed on KEGG's reference pathway by orthology. The organism may not use every step.

Reactions:
  Homogentisate => 4-Maleylacetoacetate. Homogentisate + Oxygen <=> 4-Maleylacetoacetate (R02519, EC 1.13.11.5). Catalysed by homogentisate 1,2-dioxygenase: OLMES_5202.
  4-Fumarylacetoacetate => Fumarate + Acetoacetate. Acetoacetate + Fumarate <=> 4-Fumarylacetoacetate + H2O (R01364, EC 3.7.1.2). Catalysed by fumarylacetoacetate (FAA) hydrolase: OLMES_5201.
  Lactoyl-CoA => (S)-Lactate. Lactoyl-CoA + Acetate <=> (S)-Lactate + Acetyl-CoA (R05508, EC 2.8.3.1). Catalysed by propionate CoA-transferase: OLMES_1406.
  Acrylamide => Acrylic acid. Acrylic acid + Ammonia <=> Acrylamide + H2O (R05551, EC 3.5.1.4). Catalysed by amidase: OLMES_0970, OLMES_5101, OLMES_5233.
  2-Phenylacetamide => Phenylacetic acid. 2-Phenylacetamide + H2O <=> Phenylacetic acid + Ammonia (R02540, EC 3.5.1.4). Catalysed by amidase: OLMES_0970, OLMES_5101, OLMES_5233.

This pathway is Styrene degradation - Oleiphilus messinensis.
KEGG pathway ome00643
Class: Metabolism > Xenobiotics biodegradation and metabolism
